Pathway: Endocytosis - Bidens hawaiensis
KEGG pathway bhw04144
Organism: Bidens hawaiensis (Eukaryotes > Plants > Eudicots > Daisy family)
Derived from the reference map by orthology, which does not show that the pathway is active here.
Only part of this genome's gene assignments is listed here.
Class: Cellular Processes > Transport and catabolism

Genes
  143618943: phosphatidylinositol 4-phosphate 5-kinase 9-like [K00889; EC 2.7.1.68]
  143555267: phospholipase D gamma 1-like [K01115; EC 3.1.4.4]
  143562265: phospholipase D gamma 1-like [K01115; EC 3.1.4.4]
  143562823: phospholipase D delta-like [K01115; EC 3.1.4.4]
  143572340: phospholipase D gamma 1-like [K01115; EC 3.1.4.4]
  143587911: phospholipase D alpha 1-like [K01115; EC 3.1.4.4]
  143620840: phospholipase D delta-like isoform X1 [K01115; EC 3.1.4.4]
  143625492: phospholipase D gamma 1-like [K01115; EC 3.1.4.4]
  143631875: phospholipase D alpha 1-like [K01115; EC 3.1.4.4]
  143632359: phospholipase D alpha 1-like [K01115; EC 3.1.4.4]
  143530604: heat shock cognate 70 kDa protein-like [K03283]
  143544360: heat shock cognate 70 kDa protein-like [K03283]
  143555724: heat shock cognate 70 kDa protein 2-like [K03283]
  143563006: stromal 70 kDa heat shock-related protein, chloroplastic-like [K03283]
  143569787: heat shock cognate 70 kDa protein 2-like [K03283]
  143572877: heat shock cognate 70 kDa protein-like [K03283]
  143572893: heat shock cognate 70 kDa protein-like [K03283]
  143572902: heat shock cognate 70 kDa protein-like [K03283]
  143573346: heat shock cognate 70 kDa protein-like isoform X1 [K03283]
  143573373: heat shock cognate 70 kDa protein-like [K03283]
  143575250: heat shock cognate 70 kDa protein-like [K03283]
  143580129: heat shock 70 kDa protein 3-like [K03283]
  143580670: heat shock 70 kDa protein 1-like [K03283]
  143580745: stromal 70 kDa heat shock-related protein, chloroplastic [K03283]
  143584370: heat shock 70 kDa protein 4-like [K03283]
  143585219: heat shock cognate 70 kDa protein 2-like [K03283]
  143585735: stromal 70 kDa heat shock-related protein, chloroplastic-like [K03283]
  143598816: heat shock cognate 70 kDa protein 2-like [K03283]
  143599177: heat shock cognate 70 kDa protein 2-like [K03283]
  143604050: heat shock cognate 70 kDa protein-like [K03283]
  143607449: heat shock cognate 70 kDa protein-like [K03283]
  143611847: heat shock cognate 70 kDa protein-like [K03283]
  143613881: heat shock 70 kDa protein-like [K03283]
  143613920: heat shock cognate 70 kDa protein-like [K03283]
  143617081: heat shock cognate 70 kDa protein-like isoform X1 [K03283]
  143621979: stromal 70 kDa heat shock-related protein, chloroplastic-like [K03283]
  143623095: heat shock cognate 70 kDa protein-like [K03283]
  143631698: heat shock cognate 70 kDa protein-like [K03283]
  143635753: heat shock 70 kDa protein 18-like [K03283]
  143635754: heat shock cognate 70 kDa protein-like [K03283]
  143577928: clathrin heavy chain 1-like [K04646]
  143592429: clathrin heavy chain 1 [K04646]
  143552136: actin-related protein 2/3 complex subunit 4-like [K05755]
  143530754: actin-related protein 2/3 complex subunit 1A-like [K05757]
  143612357: actin-related protein 2/3 complex subunit 1A-like [K05757]
  143546853: ras-related protein RHN1-like [K07887]
  143637537: ras-related protein RABF1-like [K07887]
  143626809: ras-related protein RABE1a-like [K07901]
  143562408: ras-related protein Rab11D-like [K07904]
  143615530: ras-related protein RABA1f-like [K07904]
  143619747: ras-related protein Rab11C-like [K07904]
  143630977: ras-related protein RABA1f-like [K07904]
  143590175: ADP-ribosylation factor-like [K07937]
  143615632: ADP-ribosylation factor 2 [K07937]
  143616741: ADP-ribosylation factor 2-like [K07937]
  143583712: AP-2 complex subunit alpha-1-like [K11824]
  143555790: AP-2 complex subunit mu-like [K11826]
  143565302: AP-2 complex subunit mu-like [K11826]
  143570457: AP-2 complex subunit mu-like [K11826]
  143574811: protein ELC-like [K12183]
  143607430: protein ELC-like isoform X1 [K12183]
  143541771: ESCRT-I complex subunit VPS28 [K12184]
  143549590: vacuolar protein-sorting-associated protein 37 homolog 1-like [K12185]
  143538388: vacuolar protein sorting-associated protein 22 homolog 1 [K12188]
  143542855: vacuolar protein sorting-associated protein 36-like isoform X1 [K12190]
  143633751: charged multivesicular body protein 1 [K12197]
  143619350: vacuolar protein sorting-associated protein 45 homolog [K12479]
  143561271: ADP-ribosylation factor GTPase-activating protein AGD5-like [K12486]
  143562195: putative ADP-ribosylation factor GTPase-activating protein AGD11 [K12486]
  143568562: ADP-ribosylation factor GTPase-activating protein AGD5-like [K12486]
  143571785: putative ADP-ribosylation factor GTPase-activating protein AGD11 [K12486]
  143581894: ADP-ribosylation factor GTPase-activating protein AGD12-like [K12486]
  143600335: ADP-ribosylation factor GTPase-activating protein AGD5-like [K12486]
  143608999: putative ADP-ribosylation factor GTPase-activating protein AGD11 [K12486]
  143621504: ADP-ribosylation factor GTPase-activating protein AGD12-like [K12486]
  143535140: ADP-ribosylation factor GTPase-activating protein AGD4-like [K12489]
  143632125: ADP-ribosylation factor GTPase-activating protein AGD4-like [K12489]
  143575057: putative ADP-ribosylation factor GTPase-activating protein AGD8 [K12493]
  143560810: actin-related protein 2 [K17260]
  143588364: actin-related protein 2-like [K17260]
  143587862: brefeldin A-inhibited guanine nucleotide-exchange protein 1-like isoform X1 [K18442]
  143561165: ARF guanine-nucleotide exchange factor GNOM-like [K18443]
  143546648: vacuolar protein sorting-associated protein 35B-like isoform X1 [K18468]
  143619980: vacuolar protein sorting-associated protein 35B-like isoform X1 [K18468]
  143632981: vacuolar protein sorting-associated protein 35A-like [K18468]
